Organism: Calditerricola satsumensis. Proteins placed by automatic annotation (unreviewed entries).

Sub-pathway: 4-methyl-5-(2-phosphoethyl)-thiazole from 5-(2-hydroxyethyl)-4-methylthiazole
Step 1 of 1: hydroxyethylthiazole kinase (EC 2.7.1.50). Genes: thiM (GCM10007043_10280, A0A8J3B666)
  5-(2-hydroxyethyl)-4-methylthiazole + ATP = 4-methyl-5-(2-phosphooxyethyl)-thiazole + ADP + H(+) [RHEA:24212]

Sub-pathway: thiamine phosphate from 4-amino-2-methyl-5-diphosphomethylpyrimidine and 4-methyl-5-(2-phosphoethyl)-thiazole
Step 1 of 1: thiamine phosphate synthase (EC 2.5.1.3). Genes: thiE (GCM10007043_18150, A0A8J3FFE9)
  4-methyl-5-(2-phosphooxyethyl)-thiazole + 4-amino-2-methyl-5-(diphosphooxymethyl)pyrimidine + H(+) = thiamine phosphate + diphosphate [RHEA:22328]
  2-(2-carboxy-4-methylthiazol-5-yl)ethyl phosphate + 4-amino-2-methyl-5-(diphosphooxymethyl)pyrimidine + 2 H(+) = thiamine phosphate + CO2 + diphosphate [RHEA:47848]
  2-[(2R,5Z)-2-carboxy-4-methylthiazol-5(2H)-ylidene]ethyl phosphate + 4-amino-2-methyl-5-(diphosphooxymethyl)pyrimidine + 2 H(+) = thiamine phosphate + CO2 + diphosphate [RHEA:47844]
Step 1 of 1: thiamine phosphate synthase (EC 2.5.1.3). Genes: thiE (GCM10007043_03850, A0A8J3B7D1)
  2-[(2R,5Z)-2-carboxy-4-methylthiazol-5(2H)-ylidene]ethyl phosphate + 4-amino-2-methyl-5-(diphosphooxymethyl)pyrimidine + 2 H(+) = thiamine phosphate + CO2 + diphosphate [RHEA:47844]
  4-methyl-5-(2-phosphooxyethyl)-thiazole + 4-amino-2-methyl-5-(diphosphooxymethyl)pyrimidine + H(+) = thiamine phosphate + diphosphate [RHEA:22328]
  2-(2-carboxy-4-methylthiazol-5-yl)ethyl phosphate + 4-amino-2-methyl-5-(diphosphooxymethyl)pyrimidine + 2 H(+) = thiamine phosphate + CO2 + diphosphate [RHEA:47848]

Sub-pathway: thiamine diphosphate from thiamine phosphate
Step 1 of 1: thiamine-phosphate kinase (EC 2.7.4.16). Genes: thiL (GCM10007043_23120, A0A8J3FCH3)
  thiamine phosphate + ATP = thiamine diphosphate + ADP [RHEA:15913]

Not placed at a step:
Member: glycine oxidase (EC 1.4.3.19). Genes: GCM10007043_03840 (A0A8J3B492)
  glycine + O2 + H2O = glyoxylate + H2O2 + NH4(+) [RHEA:11532]
Member: tRNA uracil 4-sulfurtransferase (EC 2.8.1.4). Genes: thiI (GCM10007043_13420, A0A8J3BCI0)
  [ThiI sulfur-carrier protein]-S-sulfanyl-L-cysteine + a uridine in tRNA + 2 reduced [2Fe-2S]-[ferredoxin] + ATP + H(+) = [ThiI sulfur-carrier protein]-L-cysteine + a 4-thiouridine in tRNA + 2 oxidized [2Fe-2S]-[ferredoxin] + AMP + diphosphate [RHEA:24176]
  [ThiS sulfur-carrier protein]-C-terminal Gly-Gly-AMP + S-sulfanyl-L-cysteinyl-[cysteine desulfurase] + AH2 = [ThiS sulfur-carrier protein]-C-terminal-Gly-aminoethanethioate + L-cysteinyl-[cysteine desulfurase] + A + AMP + 2 H(+) [RHEA:43340]
Member: phosphomethylpyrimidine synthase (EC 4.1.99.17). Genes: thiC (GCM10007043_21210, A0A8J3BIV1)
  5-amino-1-(5-phospho-beta-D-ribosyl)imidazole + S-adenosyl-L-methionine = 4-amino-2-methyl-5-(phosphooxymethyl)pyrimidine + CO + 5'-deoxyadenosine + formate + L-methionine + 3 H(+) [RHEA:24840]
Member: thiazole synthase (EC 2.8.1.10). Genes: thiG (GCM10007043_03820, A0A8J3FAQ7)
  [ThiS sulfur-carrier protein]-C-terminal-Gly-aminoethanethioate + 2-iminoacetate + 1-deoxy-D-xylulose 5-phosphate = [ThiS sulfur-carrier protein]-C-terminal Gly-Gly + 2-[(2R,5Z)-2-carboxy-4-methylthiazol-5(2H)-ylidene]ethyl phosphate + 2 H2O + H(+) [RHEA:26297]
Member: aminopyrimidine aminohydrolase (EC 3.5.99.2). Genes: GCM10007043_10930 (A0A8J3B7E6)
  4-amino-5-aminomethyl-2-methylpyrimidine + H2O = 4-amino-5-hydroxymethyl-2-methylpyrimidine + NH4(+) [RHEA:31799]
  thiamine + H2O = 5-(2-hydroxyethyl)-4-methylthiazole + 4-amino-5-hydroxymethyl-2-methylpyrimidine + H(+) [RHEA:17509]

Pathway: thiamine diphosphate biosynthesis (cofactor biosynthesis) in Calditerricola satsumensis.
